A KEGG organism pathway
Organism: Ochotona princeps (American pika) (Eukaryotes > Animals > Mammals > Lagomorpha)
Derived from the reference map by orthology, which does not show that the pathway is active here.

Interactions and regulation (reference wiring, genes placed by orthology):
  NRCAM binds NRCAM.
  NRCAM activates the complex of NRP2 + PLXNA4 group (PLXNA4, PLXNA1, PLXNA3, PLXNA2), ANK2/ANK3, EZR and KCNQ2/KCNQ3.
  ANK2/ANK3 binds SPTBN5 group (SPTBN5, SPTBN1, SPTBN4, SPTAN1, SPTBN2).
  EZR binds ACTG1/ACTB.
  F11R binds F11R.
  F11R activates AFDN, RAPGEF6/RAPGEF2, the complex of PARD3 + PARD6B/PARD6A/PARD6G + PRKCI and TJP1/TJP2.
  RAPGEF6/RAPGEF2 activates RAP1A/RAP1B.
  AFDN activates RAP1A/RAP1B.
  NFASC binds NRCAM.
  CNTN1/CNTN2 binds NRCAM.
  GLDN binds NRCAM.
  NTN1 binds DCC.
  DCC activates PTK2, NCK1, PAK1 and PLCG1/PLCG2.
  PTK2 activates FYN/SRC.
  FYN/SRC activates RHOA/101535305 [RHOA].
  PLCG1/PLCG2 activates D-myo-Inositol 1,4,5-trisphosphate.
  PAK1 activates CDC42/101535581 [CDC42] and RAC1/101527518 [RAC1].
  NCK1 activates CDC42/101535581 [CDC42] and RAC1/101527518 [RAC1].
  NTN1 binds the complex of UNC5B group (UNC5B, UNC5C, UNC5A, UNC5D) + DCC.
  The complex of UNC5B group + DCC activates PTPN11.
  SRC activates the complex of UNC5B group + DCC by phosphorylation.
  PTK2 activates the complex of UNC5B group + DCC by phosphorylation.
  ITGA5/ITGB3 binds F11R.
  ITGAL/ITGB2 binds F11R.
  JAM2/JAM3 binds JAM2.
  JAM2 activates the complex of PARD3 + PARD6B/PARD6A/PARD6G + PRKCI and TJP1/TJP2.
  ITGA4/ITGB1/101532669 [ITGB1] binds JAM2.
  JAM2/JAM3 binds JAM3.
  JAM3 activates the complex of PARD3 + PARD6B/PARD6A/PARD6G + PRKCI and TJP1/TJP2.
  CXADR binds JAM3.
  ITGAM/ITGB2 binds JAM3.
  L1CAM binds L1CAM.
  L1CAM activates KDR, FGFR1, the complex of NRP1 + PLXNA4 group, ANK2/ANK3, EZR and MAP2.
  MAP2 binds TUBA8 group (TUBA8, TUBAL3, TUBA4A, TUBB4A, TUBB6, TUBB2A, TUBB4B, TUBB1, TUBB, TUBB3, 101516885 [TUBA], 101520486 [TUBA], 101529344 [TUBA], 101531192 [TUBA], 101533567 [TUBA], 101517767 [TUBB]).
  CNTN1/CNTN2 binds L1CAM.
  GLDN binds NFASC.
  NFASC activates ANK2/ANK3, EZR and SCN8A.
  SLIT1/SLIT2 binds ROBO1/ROBO2.
  ROBO1/ROBO2 activates SRGAP1/SRGAP3/SRGAP2 and ABL1.
  ROBO1/ROBO2 inhibits AKT1/AKT3/AKT2.
  ABL1 inhibits CTNNB1 by phosphorylation.
  CTNNB1 binds CDH2/105942393 [CDH2].
  SRGAP1/SRGAP3/SRGAP2 inhibits CDC42/101535581 [CDC42] and RHOA/101535305 [RHOA].
  AKT1/AKT3/AKT2 inhibits GSK3B by phosphorylation.
  GSK3B inhibits CTNNB1 by phosphorylation.
  ROBO3 activates ROBO1/ROBO2.
  ITGB2/101523366 [ITGAX] binds JAM3.
  ITGA5/ITGB3 binds JAM3.
  IGSF5 binds IGSF5.
  IGSF5 activates MAGI1.
  JAML/JAM3 binds CXADR.
  CXADR activates TJP1, MPDZ, MAGI1 and RAPGEF6.
  MAGI1 activates RAP1A/RAP1B.
  RAPGEF6 activates RAP1A/RAP1B.
  CXADR binds CXADR.
  NRCAM binds NFASC.
  The complex of CNTNAP1 + CNTN1 binds NFASC.
  SLIT2 binds ROBO2.
  ROBO2 inhibits NCK1.
  ROBO2 activates SRGAP1/SRGAP3/SRGAP2.
  SRGAP1/SRGAP3/SRGAP2 inhibits the complex of MYH11 group (MYH11, MYH14, MYH10, MYH9) + MYL9 group (MYL9, MYL6B, MYL6, 101517508 [MYL12], 101533077 [MYL12], 101533474 [MYL12]).
  NCK1 activates the complex of WASL + PAK4 group (PAK4, PAK6, PAK1, PAK2, PAK3, PAK5).
  The complex of WASL + PAK4 group activates ACTG1/ACTB.
  NPHS1 activates NCK1.
  ESAM binds ESAM.
  ESAM activates MAGI1.
  CLMP binds CLMP.
  CLMP activates TJP1.
  JAML binds JAML.
  CXADR binds JAML.
  CNTN1 binds CNTN1.
  CNTN1 activates EPB41L1/EPB41L3 and FYN.
  EPB41L1/EPB41L3 binds SPTAN1/SPTBN2.
  NFASC binds CNTN1.
  L1CAM binds CNTN1.
  NRCAM binds CNTN1.
  PTPRZ1 binds CNTN1.
  CNTN2 binds CNTN2.
  CNTN2 activates EPB41L1/EPB41L3, KCNA1 group (KCNA1, KCNA2, KCNA4, KCNA6) and LYN.
  CNTNAP1 activates CNTN1.
  SLIT2 binds the complex of ROBO1 + ROBO4.
  The complex of ROBO1 + ROBO4 activates UNC5B group, CDC42/101535581 [CDC42], PXN and GIT1.
  UNC5B group inhibits KDR.
  GIT1 inhibits ARF6/101522314 [ARF6].
  ARF6/101522314 [ARF6] activates RAC1/101527518 [RAC1].
  PXN inhibits ARF6/101522314 [ARF6].
  CDC42/101535581 [CDC42] activates BAIAP2.
  BAIAP2 indirectly activates ACTG1/ACTB.
  SLIT3 binds the complex of ROBO1 + ROBO4.
  ITGA4/ITGB1/101532669 [ITGB1] binds JAML.
  PTPRD/PTPRF/PTPRS binds PTPRD/PTPRF/PTPRS.
  PTPRD/PTPRF/PTPRS activates PPFIA4 group (PPFIA4, PPFIA3, PPFIA2, PPFIA1), the complex of CASKIN1/CASKIN2 + CASK and TRIO.
  PPFIA4 group activates ERC1, RIMS1, GIT1 and GRIP1/GRIP2.
  TRIO activates RHOA/101535305 [RHOA] and RAC1/101527518 [RAC1].
  LRFN5/LRFN4 binds PTPRD/PTPRF/PTPRS.
  LRRC4B binds PTPRD/PTPRF/PTPRS.
  LRRC4C binds PTPRF.
  NCAM1/NCAM2 binds CNTN2.
  L1CAM binds CNTN2.
  NRCAM binds CNTN2.
  APP binds CNTN2.
  PTPRZ1 binds CNTN2.
  NPHS1 binds NPHS1 and KIRREL1/KIRREL3/KIRREL2.
  KIRREL1/KIRREL3/KIRREL2 activates CD2AP, TJP1, NCK1/NCK2, the complex of PARD3 + PARD6B/PARD6A/PARD6G + PRKCI and CASK.
  NCK1/NCK2 indirectly activates WASL.
  WASL indirectly activates ARPC5L group (ARPC5L, ARPC5, ARPC4, ARPC3, ARPC1B, ARPC1A, ACTR3, ACTR3B, ACTR2, ARPC2).
  ARPC5L group activates ACTG1/ACTB.
  TJP1 indirectly activates MAGI1/MAGI2.
  MAGI1/MAGI2 activates ACTG1/ACTB.
  CD2AP indirectly activates NPHS2.
  NPHS2 activates TRPC6 and ACTG1/ACTB.
  NPHS1 activates CD2AP, TJP1, NCK1/NCK2 and the complex of PARD3 + PARD6B/PARD6A/PARD6G + PRKCI.
  KIRREL1/KIRREL3/KIRREL2 binds NPHS1 and KIRREL1/KIRREL3/KIRREL2.
  NTRK3 binds PTPRS.
  PTPRS activates CTNNB1 by dephosphorylation.
  CTNNB1 binds CDH1.
  SLITRK1 group (SLITRK1, SLITRK5, SLITRK6, SLITRK2) binds PTPRS.
  IL1RAPL1/IL1RAPL2 binds PTPRD.
  PTPRD activates MTSS2/MTSS1.
  IL1RAP binds PTPRD.
  NLGN3/NLGN1/NLGN2 binds PTPRD.
  MPZ binds MPZ.
  MPZ activates 101523370 [PMP2], PMP22 and MBP.
  FGA/FGB/FGG binds ICAM1.
  ICAM1 indirectly activates PRKCA/PRKCB/PRKCG via Calcium cation.
  ICAM1 indirectly activates RHOA group (RHOA, RAC1, 101535305 [RHOA], 101527518 [RAC1]).
  ICAM1 activates MSN/RDX/EZR and ACTN1/ACTN4.
  RHOA group indirectly activates PTK2, BCAR1, PXN and MYLK3 group (MYLK3, MYLK, MYLK2, MYLK4).
  RHOA group activates MSN/RDX/EZR and ACTN1/ACTN4.
  ACTN1/ACTN4 binds ACTG1/ACTB.
  MSN/RDX/EZR binds ACTG1/ACTB.
  PRKCA/PRKCB/PRKCG indirectly activates MAPK11 group (MAPK11, MAPK12, MAPK14, MAPK13), MAPK8/MAPK9/MAPK10 and MAPK3/101525427 [ERK].
  ITGAM/ITGB2 binds ICAM1 and ICAM2.
  ICAM2 activates MSN/RDX/EZR and ACTN1/ACTN4.
  ITGAL/ITGB2 binds ICAM1, ICAM2 and ICAM3.
  ICAM3 activates MSN/RDX/EZR and ACTN1/ACTN4.
  SLITRK1/SLITRK3/SLITRK2 binds PTPRD.
  NECTIN3 group (NECTIN3, NECTIN1, NECTIN4, 101527212 [NECTIN3]) binds NECTIN1.
  NECTIN1 activates AFDN.
  AFDN activates LMO7, SSX2IP, ACTN1/ACTN4, SORBS1, VCL and CDC42/101535581 [CDC42].
  SSX2IP activates ACTG1/ACTB.
  LMO7 activates ACTG1/ACTB.
  ACTN1/ACTN4 activates ACTG1/ACTB.
  CDC42/101535581 [CDC42] indirectly activates IQGAP1.
  RAP1A/RAP1B indirectly activates IQGAP1.
  SORBS1 activates ACTG1/ACTB.
  VCL activates ACTG1/ACTB.
  CD96 binds NECTIN1.
  NECTIN3/NECTIN2/101527212 [NECTIN3] binds NECTIN2.
  NECTIN2 activates AFDN.
  TIGIT binds NECTIN2.
  GD1b/D-Galactosyl-N-acetyl-D-galactosaminyl-(N-acetylneuraminyl)-D-galactosyl-D-glucosylceramide/N-Acetylneuraminyl-D-galactosyl-N-acetyl-D-galactosaminyl-(N-acetylneuraminyl)-D-galactosyl-D-glucosylceramide binds MAG.
  MAG activates TUBA8 group and DYNLL1/DYNLL2/101523129 [DYNLL].
  101519562 [CLEC4L_M]/101519809 [CLEC4L_M] binds ICAM2 and ICAM3.
  SLAMF1 binds SLAMF1.
  SLAMF1 activates SH2D1A, SH2D1B, PTPN6/PTPN11, INPP5D and CSK.
  SH2D1A activates FYN/LCK.
  FYN/LCK activates PRKCQ and INPP5D by phosphorylation.
  INPP5D indirectly activates DOK1/DOK2.
  DOK1/DOK2 indirectly activates RASA1.
  SH2D1B activates FYN.
  FYN activates PLCG1/PLCG2 by phosphorylation.
  PLCG1/PLCG2 indirectly activates Calcium cation.
  PLCG1/PLCG2 indirectly activates MAPK3/101525427 [ERK].
  CD244 binds CD48.
  CD48 activates SH2D1A, SH2D1B, PTPN6/PTPN11, INPP5D and CSK.
  CD226 binds NECTIN2.
  PVR group (NECTIN3, PVR, NECTIN1, NECTIN2, NECTIN4, 101527212 [NECTIN3]) binds NECTIN3/101527212 [NECTIN3].
  NECTIN3/101527212 [NECTIN3] activates AFDN.
  TIGIT binds NECTIN3/101527212 [NECTIN3].
  NECTIN1/NECTIN4 binds NECTIN4.
  NECTIN4 activates AFDN.
  CADM4 group (CADM4, CADM1, CADM2, CADM3, NECTIN1) binds CADM3.
  CADM3 activates CASK, MPP3/MPP7/PALS2 and EPB41L1/EPB41L3.
  MPP3/MPP7/PALS2 indirectly activates ACTG1/ACTB.
  CASK indirectly activates ACTG1/ACTB.
  EPB41L1/EPB41L3 indirectly activates ACTG1/ACTB.
  CADM1 group (CADM1, CADM2, NECTIN3, CADM3, 101527212 [NECTIN3]) binds CADM1.
  CADM1 activates CASK, MPP3/MPP7/PALS2 and EPB41L1/EPB41L3.
  CD2 binds CD48.
  CD48 binds CD244.
  CD244 activates SH2D1A, SH2D1B, PTPN6/PTPN11, INPP5D and CSK.
  CD84 binds CD84.
  CD84 activates SH2D1A, SH2D1B, PTPN6/PTPN11, INPP5D and CSK.
  SLAMF6 binds SLAMF6.
  SLAMF6 activates SH2D1A, SH2D1B, PTPN6/PTPN11, INPP5D and CSK.
  SLAMF7 binds SLAMF7.
  SLAMF7 activates SH2D1A, SH2D1B, PTPN6/PTPN11, INPP5D and CSK.
  PVR/NECTIN2 binds CD226.
  CD226 activates the complex of ITGAL/ITGB2 + FYN and GRB2.
  GRB2 activates LCP2.
  GRB2 indirectly activates PIK3R1 group (PIK3R1, PIK3R3, PIK3R2, PIK3CA, PIK3CB, PIK3CD).
  PIK3R1 group indirectly activates AKT1/AKT3/AKT2.
  AKT1/AKT3/AKT2 inhibits FOXO1 by phosphorylation.
  LCP2 indirectly activates VAV1/VAV3/VAV2.
  VAV1/VAV3/VAV2 indirectly activates PLCG1/PLCG2.
  CD80 binds CD28.
  CD28 activates PIK3R1 group and GRB2.
  PIK3R1 group indirectly activates PDPK1.
  PDPK1 indirectly activates AKT1/AKT3/AKT2.
  CD86 binds CD28.
  NECTIN2 group (NECTIN3, PVR, NECTIN2, 101527212 [NECTIN3]) binds TIGIT.
  TIGIT activates GRB2.
  GRB2 activates INPP5D.
  INPP5D indirectly inhibits MAP2K1/MAP2K2/105942099 [MAP2K2], PIK3R1 group and TRAF6.
  PVR/NECTIN1 binds CD96.
  CD96 activates GRB2.

Genes:
  MYLK3 (101517477): myosin light chain kinase 3 [K00907; EC 2.7.11.18]
  MYLK (101526040): myosin light chain kinase, smooth muscle isoform X1 [K00907; EC 2.7.11.18]
  MYLK2 (101526659): myosin light chain kinase 2, skeletal/cardiac muscle [K00907; EC 2.7.11.18]
  MYLK4 (101526925): myosin light chain kinase family member 4 [K00907; EC 2.7.11.18]
  PIK3CA (101519449): phosphatidylinositol 4,5-bisphosphate 3-kinase catalytic subunit alpha isoform [K00922; EC 2.7.1.153]
  PIK3CB (101533024): phosphatidylinositol 4,5-bisphosphate 3-kinase catalytic subunit beta isoform [K00922; EC 2.7.1.153]
  PIK3CD (101533851): phosphatidylinositol 4,5-bisphosphate 3-kinase catalytic subunit delta isoform isoform X3 [K00922; EC 2.7.1.153]
  PLCG1 (101520175): 1-phosphatidylinositol 4,5-bisphosphate phosphodiesterase gamma-1 isoform X1 [K01116; EC 3.1.4.11]
  CTNNB1 (101528934): catenin beta-1 isoform X1 [K02105]
  PIK3R1 (101517982): phosphatidylinositol 3-kinase regulatory subunit alpha isoform X1 [K02649]
  PIK3R3 (101528030): phosphatidylinositol 3-kinase regulatory subunit gamma isoform X1 [K02649]
  PIK3R2 (101532354): phosphatidylinositol 3-kinase regulatory subunit beta [K02649]
  PRKCA (101523549): protein kinase C alpha type [K02677; EC 2.7.11.13]
  GSK3B (101533693): glycogen synthase kinase-3 beta isoform X1 [K03083; EC 2.7.11.26]
  INPP5D (101519968): phosphatidylinositol 3,4,5-trisphosphate 5-phosphatase 1 [K03084; EC 3.1.3.86]
  TRAF6 (101518298): TNF receptor-associated factor 6 [K03175; EC 2.3.2.27]
  FGA (101524839): fibrinogen alpha chain [K03903]
  FGB (101524446): fibrinogen beta chain isoform X1 [K03904]
  FGG (101526773): fibrinogen gamma chain [K03905]
  PARD3 (101534140): partitioning defective 3 homolog isoform X1 [K04237]
  RASA1 (101534863): ras GTPase-activating protein 1 [K04352]
  RAP1A (101516340): ras-related protein Rap-1A [K04353]
  FGFR1 (101534918): fibroblast growth factor receptor 1 isoform X1 [K04362; EC 2.7.10.1]
  GRB2 (101531037): growth factor receptor-bound protein 2 isoform X1 [K04364]
  MAP2K1 (101533612): dual specificity mitogen-activated protein kinase kinase 1 [K04368; EC 2.7.12.2]
  MAP2K2 (101529486): dual specificity mitogen-activated protein kinase kinase 2 [K04369; EC 2.7.12.2]
  105942099: LOW QUALITY PROTEIN: dual specificity mitogen-activated protein kinase kinase 2-like [K04369; EC 2.7.12.2]
  101525427: mitogen-activated protein kinase 1 [K04371; EC 2.7.11.24]
  MAPK3 (101530701): mitogen-activated protein kinase 3 isoform X1 [K04371; EC 2.7.11.24]
  101527518: ras-related C3 botulinum toxin substrate 1-like [K04392]
  RAC1 (101532428): ras-related C3 botulinum toxin substrate 1 [K04392]
  CDC42 (101532470): cell division control protein 42 homolog isoform X1 [K04393]
  101535581: cell division control protein 42 homolog [K04393]
  PAK1 (101527484): serine/threonine-protein kinase PAK 1 isoform X1 [K04409; EC 2.7.11.1]
  PAK2 (101520957): serine/threonine-protein kinase PAK 2 isoform X1 [K04410; EC 2.7.11.1]
  MAPK8 (101518695): mitogen-activated protein kinase 8 [K04440; EC 2.7.11.24]
  MAPK9 (101524844): mitogen-activated protein kinase 9 isoform X1 [K04440; EC 2.7.11.24]
  MAPK10 (101531453): mitogen-activated protein kinase 10 isoform X1 [K04440; EC 2.7.11.24]
  MAPK11 (101524339): mitogen-activated protein kinase 11 [K04441; EC 2.7.11.24]
  MAPK12 (101524571): mitogen-activated protein kinase 12 isoform X1 [K04441; EC 2.7.11.24]
  MAPK14 (101525120): mitogen-activated protein kinase 14 isoform X1 [K04441; EC 2.7.11.24]
  MAPK13 (101525684): mitogen-activated protein kinase 13 [K04441; EC 2.7.11.24]
  AKT1 (101519021): RAC-alpha serine/threonine-protein kinase [K04456; EC 2.7.11.1]
  AKT3 (101525801): RAC-gamma serine/threonine-protein kinase isoform X1 [K04456; EC 2.7.11.1]
  AKT2 (101533296): RAC-beta serine/threonine-protein kinase [K04456; EC 2.7.11.1]
  RHOA (101525255): transforming protein RhoA isoform X1 [K04513]
  101535305: transforming protein RhoA-like isoform X1 [K04513]
  APP (101518476): amyloid-beta precursor protein isoform X1 [K04520]
  IL1RAP (101534836): interleukin 1 receptor accessory protein [K04723]
  SCN8A (101518933): sodium channel protein type 8 subunit alpha isoform X3 [K04840]
  KCNA1 (101529814): potassium voltage-gated channel subfamily A member 1 [K04874]
  KCNA2 (101519591): potassium voltage-gated channel subfamily A member 2 [K04875]
  KCNA4 (101527712): potassium voltage-gated channel subfamily A member 4 [K04877]
  KCNA6 (101529569): potassium voltage-gated channel subfamily A member 6 [K04879]
  KCNQ2 (101529364): potassium voltage-gated channel subfamily KQT member 2 isoform X2 [K04927]
  KCNQ3 (101533875): potassium voltage-gated channel subfamily KQT member 3 [K04928]
  TRPC6 (101524796): short transient receptor potential channel 6 isoform X1 [K04969]
  KDR (101525767): vascular endothelial growth factor receptor 2 isoform X2 [K05098; EC 2.7.10.1]
  NTRK3 (101523461): NT-3 growth factor receptor isoform X3 [K05101; EC 2.7.10.1]
  IL1RAPL1 (101517163): interleukin-1 receptor accessory protein-like 1 [K05170]
  IL1RAPL2 (101524182): X-linked interleukin-1 receptor accessory protein-like 2 [K05170]
  CD80 (101527529): T-lymphocyte activation antigen CD80 [K05412]
  CD86 (101525081): T-lymphocyte activation antigen CD86 [K05413]
  BAIAP2 (101535793): brain-specific angiogenesis inhibitor 1-associated protein 2 isoform X1 [K05627]
  MAGI2 (101516929): membrane-associated guanylate kinase, WW and PDZ domain-containing protein 2 [K05629]
  MAGI1 (101534850): membrane-associated guanylate kinase, WW and PDZ domain-containing protein 1 isoform X1 [K05631]
  CDH1 (101529529): cadherin-1 [K05689]
  ACTG1 (101518086): actin, cytoplasmic 2 [K05692]
  ACTB (101525072): actin, cytoplasmic 1 [K05692]
  PTPRF (101529383): receptor-type tyrosine-protein phosphatase F isoform X2 [K05695; EC 3.1.3.48]
  PTPN6 (101517856): tyrosine-protein phosphatase non-receptor type 6 isoform X1 [K05697; EC 3.1.3.48]
  ACTN1 (101519262): alpha-actinin-1 isoform X1 [K05699]
  ACTN4 (101519558): alpha-actinin-4 isoform X1 [K05699]
  VCL (101529934): vinculin isoform X1 [K05700]
  TJP1 (101519063): tight junction protein ZO-1 [K05701]
  AFDN (101527677): afadin [K05702]
  FYN (101517134): tyrosine-protein kinase Fyn isoform X1 [K05703; EC 2.7.10.2]
  SRC (101517070): proto-oncogene tyrosine-protein kinase Src isoform X2 [K05704; EC 2.7.10.2]
  ITGAL (101536679): integrin alpha-L [K05718]
  ITGB1 (101516514): integrin beta-1 [K05719]
  101532669: LOW QUALITY PROTEIN: integrin beta-1-like [K05719]
  PTK2 (101527700): focal adhesion kinase 1 isoform X21 [K05725; EC 2.7.10.2]
  BCAR1 (101522546): breast cancer anti-estrogen resistance protein 1 [K05726]
  CSK (101533524): tyrosine-protein kinase CSK isoform X1 [K05728; EC 2.7.10.4]
  VAV1 (101523885): proto-oncogene vav [K05730]
  VAV3 (101530917): guanine nucleotide exchange factor VAV3 isoform X2 [K05730]
  VAV2 (101531375): guanine nucleotide exchange factor VAV2 [K05730]
  PAK3 (101531364): serine/threonine-protein kinase PAK 3 isoform X1 [K05733; EC 2.7.11.1]
  PAK4 (101523798): serine/threonine-protein kinase PAK 4 isoform X1 [K05734; EC 2.7.11.1]
  PAK6 (101529832): serine/threonine-protein kinase PAK 6 isoform X1 [K05735; EC 2.7.11.1]
  PAK5 (101517756): serine/threonine-protein kinase PAK 5 [K05736; EC 2.7.11.1]
  GIT1 (101524195): ARF GTPase-activating protein GIT1 [K05737]
  ARPC5L (101517018): actin-related protein 2/3 complex subunit 5-like protein [K05754]
  ARPC5 (101518992): actin-related protein 2/3 complex subunit 5 isoform X1 [K05754]
  ARPC4 (101528933): actin-related protein 2/3 complex subunit 4 [K05755]
  ARPC3 (101533772): actin-related protein 2/3 complex subunit 3 [K05756]
  ARPC1B (101528031): actin-related protein 2/3 complex subunit 1B [K05757]
  ARPC1A (101530009): actin-related protein 2/3 complex subunit 1A [K05757]
  ARPC2 (101522008): actin-related protein 2/3 complex subunit 2 isoform X1 [K05758]
  PXN (101523218): paxillin isoform X1 [K05760]
  RDX (101533563): radixin isoform X1 [K05762]
  MSN (101529154): moesin [K05763]
  LYN (101531240): tyrosine-protein kinase Lyn isoform X1 [K05854; EC 2.7.10.2]
  LCK (101518566): tyrosine-protein kinase Lck isoform X1 [K05856; EC 2.7.10.2]
  PLCG2 (101526399): 1-phosphatidylinositol 4,5-bisphosphate phosphodiesterase gamma-2 [K05859; EC 3.1.4.11]
  PRKCI (101534150): protein kinase C iota type [K06069; EC 2.7.11.13]
  NECTIN1 (101521709): nectin-1 [K06081]
  LMO7 (101535659): LIM domain only protein 7 isoform X1 [K06084]
  SSX2IP (101532923): afadin- and alpha-actinin-binding protein isoform X2 [K06085]
  SORBS1 (101523827): sorbin and SH3 domain-containing protein 1 isoform X1 [K06086]
  F11R (101520106): junctional adhesion molecule 1 [K06089]
  PARD6B (101518788): partitioning defective 6 homolog beta [K06093]
  PARD6A (101524313): partitioning defective 6 homolog alpha isoform X1 [K06093]
  PARD6G (101528771): partitioning defective 6 homolog gamma [K06093]
  MPDZ (101534116): multiple PDZ domain protein [K06095]
  TJP2 (101528076): tight junction protein 2 [K06098]
  CASK (101516269): peripheral plasma membrane protein CASK [K06103; EC 2.7.11.1]
  SPTAN1 (101524981): spectrin alpha, non-erythrocytic (fodrin) [K06114]
  SPTBN5 (101524683): spectrin beta, non-erythrocytic 1/4/5 [K06115]
  SPTBN1 (101528534): spectrin beta, non-erythrocytic 1/4/5 [K06115]
  SPTBN4 (101533057): spectrin beta, non-erythrocytic 1/4/5 [K06115]
  PDPK1 (101528473): 3-phosphoinositide-dependent protein kinase 1 [K06276; EC 2.7.11.1]
  CD2 (101523506): T-cell surface antigen CD2 [K06449]
  ITGAM (101523123): integrin alpha-M [K06461]
  101523366: integrin alpha X [K06462]
  ITGB2 (101518820): integrin beta-2 [K06464]
  CD28 (101517944): T-cell-specific surface glycoprotein CD28 [K06470]
  CD48 (101518637): CD48 antigen [K06479]
  ITGA4 (101530158): LOW QUALITY PROTEIN: integrin alpha-4 [K06483]
  ITGA5 (101526395): integrin alpha-5 [K06484]
  ICAM3 (101534018): intercellular adhesion molecule 3 [K06486]
  ICAM1 (101533287): intercellular adhesion molecule 1 [K06490]
  NCAM1 (101520172): neural cell adhesion molecule 1 isoform X1 [K06491]
  NCAM2 (101534317): neural cell adhesion molecule 2 [K06491]
  ITGB3 (101535964): integrin beta-3 [K06493]
  CD84 (101533187): CD84 antigen [K06511]
  CD96 (101533763): CD96 antigen [K06517]
  ICAM2 (101533780): intercellular adhesion molecule 2 [K06523]
  NECTIN2 (101522841): nectin-2 [K06531]
  SLAMF1 (101533749): signaling lymphocytic activation molecule [K06536]
  PVR (101523568): poliovirus receptor [K06539]
  L1CAM (101522016): L1 cell adhesion molecule [K06550]
  101519562: CD209 antigen-like protein C [K06563]
  101519809: CD209 antigen-like protein E [K06563]
  CD226 (101534199): CD226 antigen [K06567]
  CD244 (101519368): natural killer cell receptor 2B4 [K06582]
  101527212: poliovirus receptor-related protein 3 [K06592]
  NECTIN3 (101534010): nectin-3 [K06592]
  NECTIN4 (101520833): nectin-4 [K06593]
  ABL1 (101517017): tyrosine-protein kinase ABL1 isoform X1 [K06619; EC 2.7.10.2]
  NRP1 (101533746): neuropilin 1 [K06724]
  SLAMF7 (101518879): SLAM family member 7 [K06733]
  JAM2 (101532626): junctional adhesion molecule 2 [K06735]
  CDH2 (101524298): cadherin-2 [K06736]
  105942393: LOW QUALITY PROTEIN: cadherin-2-like [K06736]
  ROBO1 (101536510): roundabout, axon guidance receptor 1 [K06753]
  ROBO2 (101523533): roundabout homolog 2 isoform X2 [K06754]
  ROBO3 (101523242): roundabout, axon guidance receptor 3 [K06755]
  NRCAM (101535814): neuronal cell adhesion molecule [K06756]
  NFASC (101536389): neurofascin [K06757]
  CNTN1 (101528436): contactin 1 [K06759]
  CNTN2 (101536148): contactin 2 [K06760]
  DCC (101528124): netrin receptor DCC [K06765]
  MPZ (101517497): myelin protein zero [K06770]
  MAG (101534256): myelin associated glycoprotein [K06771]
  PTPRD (101535679): receptor-type tyrosine-protein phosphatase delta isoform X1 [K06777; EC 3.1.3.48]
  PTPRS (101529234): receptor-type tyrosine-protein phosphatase S [K06778; EC 3.1.3.48]
  CADM3 (101526166): cell adhesion molecule 3 [K06780]
  CADM1 (101524555): cell adhesion molecule 1 [K06781]
  CADM2 (101533935): cell adhesion molecule 2 [K06782]
  CADM4 (101525232): cell adhesion molecule 4 [K06783]
  ROBO4 (101522995): roundabout, axon guidance receptor 4 [K06784]
  JAM3 (101533121): junctional adhesion molecule 3 [K06785]
  IGSF5 (101523634): junctional adhesion molecule 4 [K06786]
  ESAM (101536052): endothelial cell adhesion molecule [K06787]
  CXADR (101522312): coxsackievirus and adenovirus receptor [K06788]
  CLMP (101523116): adipocyte-specific adhesion molecule [K06789]
  NRP2 (101536296): neuropilin-2 isoform X1 [K06819]
  PLXNA4 (101519649): plexin A [K06820]
  PLXNA1 (101522288): plexin A [K06820]
  PLXNA3 (101527773): plexin A [K06820]
  PLXNA2 (101527863): plexin A [K06820]
  SLIT1 (101520316): slit homolog 1 protein isoform X1 [K06838]
  SLIT2 (101530170): slit homolog 2 protein isoform X1 [K06839]
  NTN1 (101520611): netrin-1 [K06843]
  SLIT3 (101528710): slit homolog 3 protein [K06850]
  FOXO1 (101528756): forkhead box protein O1 [K07201]
  PTPN11 (101529639): tyrosine-protein phosphatase non-receptor type 11 [K07293; EC 3.1.3.48]
  LCP2 (101535772): lymphocyte cytosolic protein 2 [K07361]
  NCK1 (101531669): NCK adaptor protein 1 [K07365]
  101516885: tubulin alpha-1C chain-like [K07374]
  101520486: tubulin alpha-3 chain-like [K07374]
  TUBA8 (101521602): tubulin alpha-8 chain [K07374]
  TUBAL3 (101526001): tubulin alpha chain-like 3 [K07374]
  101529344: tubulin alpha-3 chain [K07374]
  101531192: tubulin alpha-8 chain-like [K07374]
  101533567: tubulin alpha-1 chain [K07374]
  TUBA4A (101535732): tubulin alpha-4A chain isoform X1 [K07374]
  101517767: tubulin beta-2A chain isoform X5 [K07375]
  TUBB4A (101521021): tubulin beta-4A chain isoform X3 [K07375]
  TUBB6 (101523267): tubulin beta-6 chain isoform X1 [K07375]
  TUBB2A (101525225): tubulin beta-2A chain-like [K07375]
  TUBB4B (101525620): tubulin beta-4B chain [K07375]
  TUBB1 (101530032): tubulin beta-1 chain [K07375]
  TUBB (101530329): tubulin beta chain isoform X1 [K07375]
  TUBB3 (101536417): tubulin beta-3 chain [K07375]
  NLGN3 (101516783): neuroligin-3 isoform X1 [K07378]
  NLGN1 (101521642): neuroligin-1 isoform X1 [K07378]
  NLGN2 (101533282): neuroligin-2 [K07378]
  CNTNAP1 (101524915): contactin-associated protein 1 [K07379]
  UNC5B (101518133): netrin receptor unc-5 [K07521]
  UNC5C (101522138): netrin receptor unc-5 [K07521]
  UNC5A (101524636): netrin receptor unc-5 [K07521]
  UNC5D (101535226): netrin receptor unc-5 [K07521]
  LRRC4C (101517152): netrin-G1 ligand [K07523]
  SRGAP1 (101524231): SLIT-ROBO Rho GTPase-activating protein 1 [K07526]
  SRGAP3 (101526546): SLIT-ROBO Rho GTPase-activating protein 3 isoform X1 [K07526]
  SRGAP2 (101531235): SLIT-ROBO Rho GTPase-activating protein 2 isoform X3 [K07526]
  RAP1B (101518056): ras-related protein Rap-1b isoform X1 [K07836]
  101522314: ADP-ribosylation factor 6-like [K07941]
  ARF6 (101524871): ADP-ribosylation factor 6 [K07941]
  SH2D1B (101524490): SH2 domain-containing protein 1B [K07989]
  SH2D1A (101530940): SH2 domain-containing protein 1A isoform X2 [K07990]
  EZR (101531128): ezrin isoform X1 [K08007]
  RAPGEF2 (101532068): rap guanine nucleotide exchange factor 2 [K08018]
  RAPGEF6 (101535362): Rap guanine nucleotide exchange factor 6 [K08020]
  PTPRZ1 (101536032): receptor-type tyrosine-protein phosphatase zeta [K08114; EC 3.1.3.48]
  TRIO (101524470): triple functional domain protein [K08810; EC 2.7.11.1]
  ANK2 (101533767): ankyrin-2 [K09255]
  ANK3 (101529933): ankyrin-3 [K09259]
  MYH11 (101516265): myosin-11 isoform X1 [K10352]
  MYH14 (101517353): myosin-14 isoform X1 [K10352]
  MYH10 (101521747): myosin-10 isoform X1 [K10352]
  MYH9 (101535376): myosin-9 [K10352]
  101523129: dynein light chain LC8-type [K10418]
  DYNLL1 (101523544): dynein light chain LC8-type [K10418]
  DYNLL2 (101535552): dynein light chain LC8-type [K10418]
  MAP2 (101529406): microtubule-associated protein 2 [K10430]
  MYL6B (101518480): myosin light chain 6B [K12751]
  MYL6 (101519050): myosin light polypeptide 6 isoform X1 [K12751]
  MYL9 (101535284): myosin regulatory light polypeptide 9 isoform X1 [K12755]
  101517508: myosin regulatory light chain 2, smooth muscle minor isoform-like isoform X1 [K12757]
  101533077: myosin regulatory light polypeptide 9 isoform X1 [K12757]
  101533474: myosin regulatory light polypeptide 9 isoform X1 [K12757]
  CD2AP (101536600): CD2-associated protein [K13738]
  DOK1 (101518955): docking protein 1 isoform X1 [K14752]
  RIMS1 (101530992): regulating synaptic membrane exocytosis protein 1 isoform X30 [K15291]
  ERC1 (101533863): ELKS/Rab6-interacting/CAST family member 1 isoform X1 [K16072]
  TIGIT (101517210): T-cell immunoreceptor with Ig and ITIM domains [K16350]
  LRFN4 (101522998): leucine-rich repeat and fibronectin type-III domain-containing protein 4 [K16357]
  LRFN5 (101521470): leucine-rich repeat and fibronectin type-III domain-containing protein 5 [K16358]
  LRRC4B (101525550): netrin-G3 ligand [K16360]
  GLDN (101533304): gliomedin [K16364]
  IQGAP1 (101524450): ras GTPase-activating-like protein IQGAP1 [K16848]
  SLAMF6 (101518395): SLAM family member 6 [K16852]
  ACTR2 (101525978): actin-related protein 2 [K17260]
  MBP (101530340): myelin basic protein isoform X1 [K17269]
  PRKCQ (101531515): protein kinase C theta type isoform X1 [K18052; EC 2.7.11.13]
  NPHS2 (101524923): podocin isoform X1 [K18268]
  ACTR3 (101528569): actin-related protein 3 isoform X1 [K18584]
  ACTR3B (101534657): actin-related protein 3B [K18584]
  PMP22 (101536284): peripheral myelin protein 22 [K19289]
  PRKCB (101523439): protein kinase C beta type isoform X1 [K19662; EC 2.7.11.13]
  PRKCG (101534827): protein kinase C gamma type isoform X1 [K19663; EC 2.7.11.13]
  NCK2 (101528899): NCK adaptor protein 2 [K19862]
  MTSS2 (101519853): protein MTSS 2 [K20128]
  MTSS1 (101520731): protein MTSS 1 isoform X1 [K20128]
  DOK2 (101525209): docking protein 2 [K20234]
  GRIP1 (101516344): glutamate receptor-interacting protein 1 isoform X9 [K20251]
  GRIP2 (101534943): glutamate receptor-interacting protein 2 [K20251]
  CASKIN1 (101524364): caskin-1 [K21952]
  CASKIN2 (101530639): caskin-2 isoform X1 [K21952]
  WASL (101523307): neural Wiskott-Aldrich syndrome protein [K23612]
  SPTBN2 (101520460): spectrin beta, non-erythrocytic 2 [K23932]
  EPB41L1 (101533890): band 4.1-like protein 1 [K23961]
  EPB41L3 (101535990): band 4.1-like protein 3 [K23961]
  MPP3 (101527016): MAGUK p55 subfamily member 3 isoform X2 [K24049]
  MPP7 (101536341): MAGUK p55 subfamily member 7 [K24049]
  NPHS1 (101536537): nephrin [K24496]
  101523370: myelin P2 protein [K24977]
  SLITRK1 (101519821): SLIT and NTRK-like protein 1 [K25832]
  SLITRK2 (101530291): SLIT and NTRK-like protein 2 [K25833]
  SLITRK3 (101519899): SLIT and NTRK-like protein 3 [K25834]
  SLITRK5 (101519326): SLIT and NTRK-like protein 5 [K25836]
  SLITRK6 (101519572): SLIT and NTRK-like protein 6 [K25837]
  KIRREL1 (101524180): Kirrel/Neph family protein [K25874]
  KIRREL3 (101527920): Kirrel/Neph family protein [K25874]
  KIRREL2 (101536789): Kirrel/Neph family protein [K25874]
  PPFIA4 (101521601): liprin-alpha-4 isoform X3 [K26226]
  PPFIA3 (101525710): liprin-alpha-3 isoform X1 [K26226]
  PPFIA2 (101530770): liprin-alpha-2 isoform X1 [K26226]
  PPFIA1 (101532247): liprin-alpha-1 isoform X1 [K26226]
  JAML (101520577): junctional adhesion molecule-like [K28137]
  PALS2 (101519999): MAGUK p55 subfamily member 6 isoform X1 [K28619]

Name of this pathway: IgSF CAM signaling - Ochotona princeps (American pika)
KEGG pathway opi04517
